Organism: Insolitispirillum peregrinum. Proteins placed by automatic annotation (unreviewed entries).

Other members. Genes: efp (SAMN05421779_101735, A0A1N7IXU6)

Pathway: polypeptide chain elongation (protein biosynthesis) in Insolitispirillum peregrinum.
